Carbohydrate-active enzymes of one genome, by CAZy family (locus or protein name [GenBank protein]).
Glycoside Hydrolases (GH) in 1078 proteins; GlycosylTransferases (GT) in 1358 proteins; Polysaccharide Lyases (PL) in 69 proteins; Carbohydrate Esterases (CE) in 202 proteins; Auxiliary Activitys (AA) in 194 proteins; Carbohydrate-Binding Modules (CBM) in 295 proteins

GT47 (80): S83_008064 [XLR57392.1]; S83_054752 [XLR26852.1]; S83_001358 [XLR50686.1]; S83_014013 [XLR63341.1]; S83_035363 [XLR07425.1]; S83_002595 [XLR51923.1]; S83_020741 [XLR70069.1]; S83_036703 [XLR08765.1]; S83_020481 [XLR69809.1]; S83_064476 [XLR36576.1]; S83_039022 [XLR11084.1]; S83_069331 [XLR03133.1]; S83_040607 [XLR12669.1]; S83_011989 [XLR61317.1]; S83_019578 [XLR68906.1]; S83_015962 [XLR65290.1]; S83_009035 [XLR58363.1]; S83_025711 [XLR41051.1]; S83_043770 [XLR15832.1]; S83_023906 (fragment) [XLR39246.1]; S83_056454 [XLR28554.1]; S83_023648 [XLR38988.1]; S83_049479 [XLR21579.1]; S83_070979 [XLR04781.1]; S83_031167 [XLR46507.1]; S83_068416 (fragment) [XLR02218.1]; S83_019890 [XLR69218.1]; S83_002318 [XLR51646.1]; S83_006008 (fragment) [XLR55336.1]; S83_027128 [XLR42468.1]; S83_049196 [XLR21284.1]; S83_040900 [XLR12962.1]; S83_040485 (fragment) [XLR12547.1]; S83_012961 (fragment) [XLR62289.1]; S83_067628 [XLR01430.1]; S83_016762 [XLR66090.1]; S83_006007 [XLR55335.1]; S83_058478 (fragment) [XLR30578.1]; S83_010955 [XLR60283.1]; S83_002319 [XLR51647.1]; S83_055592 [XLR27692.1]; S83_033859 [XLR49199.1]; S83_027289 [XLR42629.1]; S83_042795 [XLR14857.1]; S83_032906 [XLR48246.1]; S83_045830 [XLR17918.1]; S83_052395 [XLR24495.1]; S83_030445 [XLR45785.1]; S83_047020 [XLR19108.1]; S83_020615 [XLR69943.1]; S83_029365 (fragment) [XLR44705.1]; S83_010711 [XLR60039.1]; S83_006227 [XLR55555.1]; S83_036975 [XLR09037.1]; S83_070985 [XLR04787.1]; S83_072017 [XLR05819.1]; S83_007059 [XLR56387.1]; S83_045380 [XLR17442.1]; S83_041810 [XLR13872.1]; S83_058709 [XLR30809.1]; S83_071762 [XLR05564.1]; S83_043613 (fragment) [XLR15675.1]; S83_066124 (fragment) [XLQ99925.1]; S83_040484 [XLR12546.1]; S83_033596 [XLR48936.1]; S83_056553 [XLR28653.1]; S83_061619 [XLR33719.1]; S83_047203 [XLR19291.1]; S83_036976 [XLR09038.1]; S83_032907 [XLR48247.1]; S83_017936 [XLR67264.1]; S83_004696 [XLR54024.1]; S83_012166 [XLR61494.1]; S83_056301 [XLR28401.1]; S83_055155 [XLR27255.1]; S83_029687 (fragment) [XLR45027.1]; S83_014300 [XLR63628.1]; S83_050520 [XLR22620.1]; S83_030390 (fragment) [XLR45730.1]; S83_064119 (fragment) [XLR36219.1]
GT48 (57): S83_039625 (fragment) [XLR11687.1]; S83_049419 [XLR21507.1]; S83_023836 [XLR39176.1]; S83_011662 (fragment) [XLR60990.1]; S83_042313 [XLR14375.1]; S83_070351 (fragment) [XLR04153.1]; S83_007604 (fragment) [XLR56932.1]; S83_014008 [XLR63336.1]; S83_013824 (fragment) [XLR63152.1]; S83_032686 [XLR48026.1]; S83_030941 [XLR46281.1]; S83_030291 (fragment) [XLR45631.1]; S83_011977 (fragment) [XLR61305.1]; S83_028163 (fragment) [XLR43503.1]; S83_016029 (fragment) [XLR65357.1]; S83_008728 (fragment) [XLR58056.1]; S83_062119 (fragment) [XLR34219.1]; S83_023251 [XLR38591.1]; S83_008171 (fragment) [XLR57499.1]; S83_011886 (fragment) [XLR61214.1]; S83_062967 (fragment) [XLR35067.1]; S83_049190 [XLR21278.1]; S83_069821 (fragment) [XLR03623.1]; S83_009147 [XLR58475.1]; S83_007605 (fragment) [XLR56933.1]; S83_070764 (fragment) [XLR04566.1]; S83_070763 (fragment) [XLR04565.1]; S83_014245 [XLR63573.1]; S83_000612 [XLR49940.1]; S83_008281 [XLR57609.1]; S83_043886 [XLR15948.1]; S83_043890 [XLR15952.1]; S83_067803 [XLR01605.1]; S83_063377 [XLR35477.1]; S83_034189 [XLR06251.1]; S83_009153 (fragment) [XLR58481.1]; S83_011761 (fragment) [XLR61089.1]; S83_035007 (fragment) [XLR07069.1]; S83_043310 (fragment) [XLR15372.1]; S83_068994 [XLR02796.1]; S83_030292 (fragment) [XLR45632.1]; S83_030293 (fragment) [XLR45633.1]; S83_026022 [XLR41362.1]; S83_055385 (fragment) [XLR27485.1]; S83_056121 (fragment) [XLR28221.1]; S83_004911 (fragment) [XLR54239.1]; S83_014175 (fragment) [XLR63503.1]; S83_069816 (fragment) [XLR03618.1]; S83_061978 (fragment) [XLR34078.1]; S83_001188 (fragment) [XLR50516.1]; S83_001187 (fragment) [XLR50515.1]; S83_067804 [XLR01606.1]; S83_040808 [XLR12870.1]; S83_067110 (fragment) [XLR00912.1]; S83_062043 (fragment) [XLR34143.1]; S83_062995 [XLR35095.1]; S83_035006 (fragment) [XLR07068.1]
GT50 (6): S83_004359 (fragment) [XLR53687.1]; S83_038531 (fragment) [XLR10593.1]; S83_071899 [XLR05701.1]; S83_038532 (fragment) [XLR10594.1]; S83_004358 (fragment) [XLR53686.1]; S83_033739 [XLR49079.1]
GT57 (7): S83_057904 [XLR30004.1]; S83_045814 [XLR17902.1]; S83_022115 [XLR37455.1]; S83_054786 (fragment) [XLR26886.1]; S83_010941 [XLR60269.1]; S83_054789 (fragment) [XLR26889.1]; S83_054788 (fragment) [XLR26888.1]
GT58 (2): S83_053904 [XLR26004.1]; S83_018591 [XLR67919.1]
GT59 (2): S83_039207 [XLR11269.1]; S83_004865 [XLR54193.1]
GT61 (11): S83_010187 [XLR59515.1]; S83_000235 [XLR49563.1]; S83_045867 (fragment) [XLR17955.1]; S83_034625 [XLR06687.1]; S83_044848 [XLR16910.1]; S83_044846 (fragment) [XLR16908.1]; S83_018799 [XLR68127.1]; S83_053731 [XLR25831.1]; S83_053725 (fragment) [XLR25825.1]; S83_045860 (fragment) [XLR17948.1]; S83_045878 (fragment) [XLR17966.1]
GT64 (11): S83_017158 [XLR66486.1]; S83_017449 [XLR66777.1]; S83_051893 [XLR23993.1]; S83_067277 [XLR01079.1]; S83_017452 [XLR66780.1]; S83_052917 [XLR25017.1]; S83_070142 [XLR03944.1]; S83_029500 [XLR44840.1]; S83_015914 [XLR65242.1]; S83_050562 [XLR22662.1]; S83_031853 [XLR47193.1]
GT66 (8): S83_063808 (fragment) [XLR35908.1]; S83_052673 [XLR24773.1]; S83_014980 (fragment) [XLR64308.1]; S83_045774 [XLR17862.1]; S83_043144 (fragment) [XLR15206.1]; S83_010904 [XLR60232.1]; S83_043703 (fragment) [XLR15765.1]; S83_016480 [XLR65808.1]
GT75 (14): S83_013289 [XLR62617.1]; S83_033073 [XLR48413.1]; S83_048519 [XLR20607.1]; S83_039011 [XLR11073.1]; S83_051373 [XLR23473.1]; S83_013806 [XLR63134.1]; S83_003127 [XLR52455.1]; S83_071504 [XLR05306.1]; S83_071194 (fragment) [XLR04996.1]; S83_004685 [XLR54013.1]; S83_016181 [XLR65509.1]; S83_036132 [XLR08194.1]; S83_033346 [XLR48686.1]; S83_049009 [XLR21097.1]
GT76 (2): S83_047192 [XLR19280.1]; S83_012153 [XLR61481.1]
GT77 (31): S83_017117 [XLR66445.1]; S83_057046 (fragment) [XLR29146.1]; S83_030088 [XLR45428.1]; S83_068567 [XLR02369.1]; S83_049714 [XLR21814.1]; S83_020258 [XLR69586.1]; S83_058753 [XLR30853.1]; S83_021292 [XLR70620.1]; S83_034964 [XLR07026.1]; S83_051950 [XLR24050.1]; S83_023620 [XLR38960.1]; S83_031740 (fragment) [XLR47080.1]; S83_028609 (fragment) [XLR43949.1]; S83_000988 [XLR50316.1]; S83_067993 [XLR01795.1]; S83_014541 [XLR63869.1]; S83_072070 [XLR05872.1]; S83_017116 [XLR66444.1]; S83_009850 [XLR59178.1]; S83_000916 [XLR50244.1]; S83_051949 (fragment) [XLR24049.1]; S83_041328 [XLR13390.1]; S83_051956 [XLR24056.1]; S83_041954 (fragment) [XLR14016.1]; S83_027905 [XLR43245.1]; S83_056057 [XLR28157.1]; S83_051954 (fragment) [XLR24054.1]; S83_044508 [XLR16570.1]; S83_017119 [XLR66447.1]; S83_006609 [XLR55937.1]; S83_033901 [XLR49241.1]
GT95 (6): S83_026614 [XLR41954.1]; S83_063838 [XLR35938.1]; S83_020764 [XLR70092.1]; S83_056593 [XLR28693.1]; S83_021840 [XLR37180.1]; S83_057641 [XLR29741.1]
GT96+GT96 (2): S83_033548 [XLR48888.1]; S83_071707 [XLR05509.1]
GT106 (77): S83_068861 [XLR02663.1]; S83_004526 (fragment) [XLR53854.1]; S83_001368 [XLR50696.1]; S83_066679 (fragment) [XLR00481.1]; S83_003397 (fragment) [XLR52725.1]; S83_064698 [XLQ98499.1]; S83_033359 [XLR48699.1]; S83_054532 (fragment) [XLR26632.1]; S83_013829 [XLR63157.1]; S83_023502 [XLR38842.1]; S83_060812 [XLR32912.1]; S83_037347 [XLR09409.1]; S83_060752 [XLR32852.1]; S83_059859 [XLR31959.1]; S83_032663 [XLR48003.1]; S83_016228 [XLR65556.1]; S83_030801 [XLR46141.1]; S83_012187 [XLR61515.1]; S83_032342 [XLR47682.1]; S83_068431 [XLR02233.1]; S83_049027 [XLR21115.1]; S83_063466 [XLR35566.1]; S83_035378 [XLR07440.1]; S83_070432 [XLR04234.1]; S83_026736 [XLR42076.1]; S83_038409 (fragment) [XLR10471.1]; S83_022264 [XLR37604.1]; S83_003107 [XLR52435.1]; S83_049030 [XLR21118.1]; S83_027321 [XLR42661.1]; S83_058042 (fragment) [XLR30142.1]; S83_053271 [XLR25371.1]; S83_001918 [XLR51246.1]; S83_036151 [XLR08213.1]; S83_069685 [XLR03487.1]; S83_070744 [XLR04546.1]; S83_016229 [XLR65557.1]; S83_038762 (fragment) [XLR10824.1]; S83_023329 [XLR38669.1]; S83_064849 [XLQ98650.1]; S83_051433 [XLR23533.1]; S83_036440 [XLR08502.1]; S83_005066 (fragment) [XLR54394.1]; S83_015421 (fragment) [XLR64749.1]; S83_071519 [XLR05321.1]; S83_050496 [XLR22596.1]; S83_006773 (fragment) [XLR56101.1]; S83_044735 [XLR16797.1]; S83_058916 [XLR31016.1]; S83_071845 [XLR05647.1]; S83_039345 [XLR11407.1]; S83_024432 [XLR39772.1]; S83_019281 [XLR68609.1]; S83_032395 [XLR47735.1]; S83_072176 [XLR05978.1]; S83_015989 [XLR65317.1]; S83_045522 [XLR17584.1]; S83_058041 (fragment) [XLR30141.1]; S83_025012 [XLR40352.1]; S83_010081 [XLR59409.1]; S83_037400 [XLR09462.1]; S83_070471 [XLR04273.1]; S83_013826 [XLR63154.1]; S83_025058 [XLR40398.1]; S83_031536 [XLR46876.1]; S83_049457 [XLR21557.1]; S83_024223 [XLR39563.1]; S83_005068 [XLR54396.1]; S83_015542 (fragment) [XLR64870.1]; S83_047219 [XLR19307.1]; S83_033686 [XLR49026.1]; S83_050116 (fragment) [XLR22216.1]; S83_014281 [XLR63609.1]; S83_039343 (fragment) [XLR11405.1]; S83_029666 [XLR45006.1]; S83_064026 [XLR36126.1]; S83_002768 [XLR52096.1]
GT116 (31): S83_062635 (fragment) [XLR34735.1]; S83_062636 (fragment) [XLR34736.1]; S83_069996 (fragment) [XLR03798.1]; S83_046802 [XLR18890.1]; S83_009540 [XLR58868.1]; S83_057007 [XLR29107.1]; S83_062649 [XLR34749.1]; S83_010045 (fragment) [XLR59373.1]; S83_068703 [XLR02505.1]; S83_060124 [XLR32224.1]; S83_026393 [XLR41733.1]; S83_038812 (fragment) [XLR10874.1]; S83_009190 (fragment) [XLR58518.1]; S83_030670 [XLR46010.1]; S83_067578 [XLR01380.1]; S83_010046 (fragment) [XLR59374.1]; S83_030488 [XLR45828.1]; S83_068989 [XLR02791.1]; S83_021252 [XLR70580.1]; S83_010043 [XLR59371.1]; S83_044697 [XLR16759.1]; S83_011768 [XLR61096.1]; S83_010485 [XLR59813.1]; S83_043181 (fragment) [XLR15243.1]; S83_019780 (fragment) [XLR69108.1]; S83_043884 [XLR15946.1]; S83_044199 [XLR16261.1]; S83_044695 [XLR16757.1]; S83_045147 (fragment) [XLR17209.1]; S83_003284 [XLR52612.1]; S83_030936 [XLR46276.1]
GTnc (14): S83_003496 [XLR52824.1]; S83_020307 [XLR69635.1]; S83_056107 [XLR28207.1]; S83_037565 [XLR09627.1]; S83_059844 [XLR31944.1]; S83_027688 [XLR43028.1]; S83_024446 [XLR39786.1]; S83_064979 [XLQ98780.1]; S83_044624 [XLR16686.1]; S83_004910 [XLR54238.1]; S83_059911 [XLR32011.1]; S83_009968 [XLR59296.1]; S83_015404 [XLR64732.1]; S83_051056 [XLR23156.1]
PL1 (53): S83_034642 [XLR06704.1]; S83_047384 [XLR19472.1]; S83_028027 [XLR43367.1]; S83_033180 [XLR48520.1]; S83_008288 [XLR57616.1]; S83_071670 [XLR05472.1]; S83_039172 [XLR11234.1]; S83_071303 [XLR05105.1]; S83_031482 [XLR46822.1]; S83_040801 [XLR12863.1]; S83_000219 [XLR49547.1]; S83_002763 [XLR52091.1]; S83_014396 [XLR63724.1]; S83_017201 [XLR66529.1]; S83_049573 [XLR21673.1]; S83_020328 [XLR69656.1]; S83_004832 [XLR54160.1]; S83_017199 [XLR66527.1]; S83_003250 [XLR52578.1]; S83_033513 [XLR48853.1]; S83_050215 [XLR22315.1]; S83_036446 [XLR08508.1]; S83_044664 [XLR16726.1]; S83_048777 [XLR20865.1]; S83_035939 [XLR08001.1]; S83_068036 [XLR01838.1]; S83_015325 [XLR64653.1]; S83_067846 [XLR01648.1]; S83_010009 [XLR59337.1]; S83_065617 [XLQ99418.1]; S83_001530 [XLR50858.1]; S83_030249 [XLR45589.1]; S83_028026 [XLR43366.1]; S83_051841 [XLR23941.1]; S83_069658 [XLR03460.1]; S83_017202 [XLR66530.1]; S83_065615 [XLQ99416.1]; S83_019516 [XLR68844.1]; S83_035553 [XLR07615.1]; S83_069656 [XLR03458.1]; S83_015022 [XLR64350.1]; S83_030054 [XLR45394.1]; S83_028024 [XLR43364.1]; S83_055086 [XLR27186.1]; S83_031480 [XLR46820.1]; S83_051842 [XLR23942.1]; S83_044663 [XLR16725.1]; S83_051844 [XLR23944.1]; S83_010010 [XLR59338.1]; S83_012326 [XLR61654.1]; S83_040518 [XLR12580.1]; S83_013524 [XLR62852.1]; S83_056131 [XLR28231.1]
PL1+PL1 (2): S83_004404 [XLR53732.1]; S83_038618 [XLR10680.1]
PL4 (14): S83_049488 [XLR21588.1]; S83_025088 [XLR40428.1]; S83_060839 [XLR32939.1]; S83_058766 [XLR30866.1]; S83_025087 [XLR40427.1]; S83_023613 [XLR38953.1]; S83_060837 [XLR32937.1]; S83_044464 [XLR16526.1]; S83_060838 [XLR32938.1]; S83_009807 [XLR59135.1]; S83_060836 [XLR32936.1]; S83_025089 (fragment) [XLR40429.1]; S83_014309 [XLR63637.1]; S83_025086 [XLR40426.1]
CE8 (162): S83_010055 [XLR59383.1]; S83_031547 (fragment) [XLR46887.1]; S83_052479 [XLR24579.1]; S83_003700 [XLR53028.1]; S83_015671 (fragment) [XLR64999.1]; S83_046834 (fragment) [XLR18922.1]; S83_054094 [XLR26194.1]; S83_065977 [XLQ99778.1]; S83_016717 [XLR66045.1]; S83_033697 [XLR49037.1]; S83_011786 [XLR61114.1]; S83_066221 [XLR00023.1]; S83_040161 [XLR12223.1]; S83_011676 [XLR61004.1]; S83_065976 [XLQ99777.1]; S83_039783 [XLR11845.1]; S83_034801 [XLR06863.1]; S83_005506 [XLR54834.1]; S83_005505 [XLR54833.1]; S83_043214 [XLR15276.1]; S83_060319 [XLR32419.1]; S83_045613 [XLR17701.1]; S83_071970 [XLR05772.1]; S83_051467 [XLR23567.1]; S83_005496 [XLR54824.1]; S83_045615 [XLR17703.1]; S83_018567 [XLR67895.1]; S83_039773 [XLR11835.1]; S83_005497 [XLR54825.1]; S83_046839 (fragment) [XLR18927.1]; S83_071932 [XLR05734.1]; S83_028342 [XLR43682.1]; S83_003824 (fragment) [XLR53152.1]; S83_033189 [XLR48529.1]; S83_041813 (fragment) [XLR13875.1]; S83_028549 [XLR43889.1]; S83_071991 (fragment) [XLR05793.1]; S83_028550 [XLR43890.1]; S83_065973 [XLQ99774.1]; S83_038070 (fragment) [XLR10132.1]; S83_040169 (fragment) [XLR12231.1]; S83_028339 [XLR43679.1]; S83_037875 [XLR09937.1]; S83_070738 [XLR04540.1]; S83_033698 [XLR49038.1]; S83_008185 [XLR57513.1]; S83_039782 [XLR11844.1]; S83_043211 [XLR15273.1]; S83_031548 (fragment) [XLR46888.1]; S83_034661 (fragment) [XLR06723.1]; S83_063792 [XLR35892.1]; S83_003697 [XLR53025.1]; S83_043907 [XLR15969.1]; S83_018345 [XLR67673.1]; S83_036740 (fragment) [XLR08802.1]; S83_005758 [XLR55086.1]; S83_054224 [XLR26324.1]; S83_011792 (fragment) [XLR61120.1]; S83_008026 [XLR57354.1]; S83_015995 [XLR65323.1]; S83_008507 [XLR57835.1]; S83_039774 [XLR11836.1]; S83_009167 [XLR58495.1]; S83_053931 [XLR26031.1]; S83_001872 [XLR51200.1]; S83_061772 (fragment) [XLR33872.1]; S83_043212 [XLR15274.1]; S83_001871 [XLR51199.1]; S83_000092 [XLR49420.1]; S83_002562 (fragment) [XLR51890.1]; S83_039778 [XLR11840.1]; S83_040164 [XLR12226.1]; S83_054048 (fragment) [XLR26148.1]; S83_034845 [XLR06907.1]; S83_064642 [XLQ98443.1]; S83_065939 [XLQ99740.1]; S83_005498 [XLR54826.1]; S83_033757 (fragment) [XLR49097.1]; S83_033814 [XLR49154.1]; S83_007227 [XLR56555.1]; S83_017817 [XLR67145.1]; S83_005503 [XLR54831.1]; S83_001870 [XLR51198.1]; S83_005504 [XLR54832.1]; S83_039767 [XLR11829.1]; S83_011796 [XLR61124.1]; S83_020482 [XLR69810.1]; S83_018461 [XLR67789.1]; S83_044121 (fragment) [XLR16183.1]; S83_012852 (fragment) [XLR62180.1]; S83_042919 [XLR14981.1]; S83_018505 [XLR67833.1]; S83_046707 [XLR18795.1]; S83_028338 [XLR43678.1]; S83_040160 [XLR12222.1]; S83_028321 [XLR43661.1]; S83_039766 (fragment) [XLR11828.1]; S83_053635 [XLR25735.1]; S83_028340 [XLR43680.1]; S83_065974 [XLQ99775.1]; S83_005762 [XLR55090.1]; S83_033809 [XLR49149.1]; S83_046832 [XLR18920.1]; S83_032657 [XLR47997.1]; S83_008511 [XLR57839.1]; S83_000058 [XLR49386.1]; S83_054223 [XLR26323.1]; S83_008510 (fragment) [XLR57838.1]; S83_057288 [XLR29388.1]; S83_046826 [XLR18914.1]; S83_054663 [XLR26763.1]; S83_026583 [XLR41923.1]; S83_046825 (fragment) [XLR18913.1]; S83_024641 [XLR39981.1]; S83_039781 [XLR11843.1]; S83_054226 [XLR26326.1]; S83_039772 [XLR11834.1]; S83_050804 [XLR22904.1]; S83_043213 (fragment) [XLR15275.1]; S83_053930 [XLR26030.1]; S83_054225 [XLR26325.1]; S83_017994 [XLR67322.1]; S83_000252 [XLR49580.1]; S83_018343 [XLR67671.1]; S83_017445 [XLR66773.1]; S83_018344 [XLR67672.1]; S83_015672 [XLR65000.1]; S83_021548 [XLR36888.1]; S83_020928 (fragment) [XLR70256.1]; S83_037874 [XLR09936.1]; S83_043207 [XLR15269.1]; S83_010374 [XLR59702.1]; S83_071310 [XLR05112.1]; S83_018346 [XLR67674.1]; S83_053968 (fragment) [XLR26068.1]; S83_005757 [XLR55085.1]; S83_028341 (fragment) [XLR43681.1]; S83_033241 [XLR48581.1]; S83_046835 (fragment) [XLR18923.1]; S83_005507 [XLR54835.1]; S83_065975 [XLQ99776.1]; S83_041989 [XLR14051.1]; S83_018891 [XLR68219.1]; S83_065972 [XLQ99773.1]; S83_034608 [XLR06670.1]; S83_066220 [XLR00022.1]; S83_018562 [XLR67890.1]; S83_012692 [XLR62020.1]; S83_042751 [XLR14813.1]; S83_071966 [XLR05768.1]
CE8 (162): S83_071859 [XLR05661.1]; S83_045614 [XLR17702.1]; S83_056302 [XLR28402.1]; S83_045034 [XLR17096.1]; S83_044708 [XLR16770.1]; S83_050490 [XLR22590.1]; S83_028343 [XLR43683.1]; S83_008502 [XLR57830.1]; S83_046827 [XLR18915.1]; S83_071371 [XLR05173.1]; S83_008506 [XLR57834.1]; S83_047821 [XLR19909.1]
CE11 (2): S83_056462 [XLR28562.1]; S83_020623 [XLR69951.1]
CE13 (37): S83_000927 [XLR50255.1]; S83_049685 [XLR21785.1]; S83_004268 [XLR53596.1]; S83_004010 (fragment) [XLR53338.1]; S83_018440 [XLR67768.1]; S83_066051 [XLQ99852.1]; S83_058827 (fragment) [XLR30927.1]; S83_054142 [XLR26242.1]; S83_012348 [XLR61676.1]; S83_068555 [XLR02357.1]; S83_031559 (fragment) [XLR46899.1]; S83_059870 (fragment) [XLR31970.1]; S83_003603 (fragment) [XLR52931.1]; S83_014511 [XLR63839.1]; S83_048699 (fragment) [XLR20787.1]; S83_002902 [XLR52230.1]; S83_068490 [XLR02292.1]; S83_011704 (fragment) [XLR61032.1]; S83_018418 [XLR67746.1]; S83_029607 [XLR44947.1]; S83_068556 (fragment) [XLR02358.1]; S83_066020 [XLQ99821.1]; S83_024896 (fragment) [XLR40236.1]; S83_047439 [XLR19527.1]; S83_038452 [XLR10514.1]; S83_028376 [XLR43716.1]; S83_000925 [XLR50253.1]; S83_051752 (fragment) [XLR23852.1]; S83_013577 [XLR62905.1]; S83_029193 (fragment) [XLR44533.1]; S83_028403 [XLR43743.1]; S83_016193 (fragment) [XLR65521.1]; S83_000926 [XLR50254.1]; S83_036269 [XLR08331.1]; S83_068554 [XLR02356.1]; S83_054118 [XLR26218.1]; S83_068557 (fragment) [XLR02359.1]
CEnc (1): S83_030735 [XLR46075.1]
AA1 (58): S83_015095 [XLR64423.1]; S83_041948 (fragment) [XLR14010.1]; S83_047413 [XLR19501.1]; S83_018375 [XLR67703.1]; S83_057908 [XLR30008.1]; S83_047410 [XLR19498.1]; S83_069969 [XLR03771.1]; S83_012496 [XLR61824.1]; S83_030438 (fragment) [XLR45778.1]; S83_017758 (fragment) [XLR67086.1]; S83_022119 [XLR37459.1]; S83_069404 [XLR03206.1]; S83_031793 [XLR47133.1]; S83_058589 [XLR30689.1]; S83_058463 [XLR30563.1]; S83_030439 [XLR45779.1]; S83_050284 [XLR22384.1]; S83_000390 [XLR49718.1]; S83_050287 [XLR22387.1]; S83_010848 [XLR60176.1]; S83_012396 [XLR61724.1]; S83_012397 [XLR61725.1]; S83_012302 [XLR61630.1]; S83_047610 [XLR19698.1]; S83_030436 [XLR45776.1]; S83_039426 [XLR11488.1]; S83_005085 [XLR54413.1]; S83_027111 [XLR42451.1]; S83_057691 [XLR29791.1]; S83_015094 [XLR64422.1]; S83_039327 [XLR11389.1]; S83_034323 [XLR06385.1]; S83_022763 [XLR38103.1]; S83_067635 [XLR01437.1]; S83_021912 [XLR37252.1]; S83_039366 [XLR11428.1]; S83_045716 [XLR17804.1]; S83_067637 [XLR01439.1]; S83_047608 [XLR19696.1]; S83_005121 [XLR54449.1]; S83_037716 [XLR09778.1]; S83_022812 [XLR38152.1]; S83_022258 [XLR37598.1]; S83_000484 [XLR49812.1]; S83_005049 [XLR54377.1]; S83_012498 [XLR61826.1]; S83_031244 [XLR46584.1]; S83_047492 [XLR19580.1]; S83_023195 (fragment) [XLR38535.1]; S83_054188 [XLR26288.1]; S83_044022 [XLR16084.1]; S83_067638 [XLR01440.1]; S83_030437 [XLR45777.1]; S83_017757 (fragment) [XLR67085.1]; S83_067636 [XLR01438.1]; S83_009297 [XLR58625.1]; S83_047475 [XLR19563.1]; S83_058035 [XLR30135.1]
AA2 (13): S83_006755 [XLR56083.1]; S83_026903 [XLR42243.1]; S83_024845 [XLR40185.1]; S83_049862 [XLR21962.1]; S83_024792 [XLR40132.1]; S83_014690 [XLR64018.1]; S83_041515 [XLR13577.1]; S83_066410 (fragment) [XLR00212.1]; S83_041015 [XLR13077.1]; S83_006352 [XLR55680.1]; S83_064240 [XLR36340.1]; S83_060576 [XLR32676.1]; S83_061530 (fragment) [XLR33630.1]
AA3 (12): S83_016144 [XLR65472.1]; S83_035531 [XLR07593.1]; S83_027803 [XLR43143.1]; S83_061293 [XLR33393.1]; S83_065269 [XLQ99070.1]; S83_001507 [XLR50835.1]; S83_010812 [XLR60140.1]; S83_068440 [XLR02242.1]; S83_029657 [XLR44997.1]; S83_045680 [XLR17768.1]; S83_025361 [XLR40701.1]; S83_051218 [XLR23318.1]
AA5 (24): S83_019199 [XLR68527.1]; S83_034878 [XLR06940.1]; S83_022655 [XLR37995.1]; S83_000097 [XLR49425.1]; S83_053348 [XLR25448.1]; S83_012391 [XLR61719.1]; S83_005004 [XLR54332.1]; S83_052382 [XLR24482.1]; S83_040786 (fragment) [XLR12848.1]; S83_034796 [XLR06858.1]; S83_034879 [XLR06941.1]; S83_008072 [XLR57400.1]; S83_059985 [XLR32085.1]; S83_034881 [XLR06943.1]; S83_039272 [XLR11334.1]; S83_016774 [XLR66102.1]; S83_021352 (fragment) [XLR36692.1]; S83_042802 [XLR14864.1]; S83_004996 (fragment) [XLR54324.1]; S83_058644 [XLR30744.1]; S83_034880 [XLR06942.1]; S83_008302 [XLR57630.1]; S83_000033 [XLR49361.1]; S83_021351 (fragment) [XLR36691.1]
AA6 (36): S83_007831 (fragment) [XLR57159.1]; S83_070932 (fragment) [XLR04734.1]; S83_038528 (fragment) [XLR10590.1]; S83_031067 [XLR46407.1]; S83_062405 [XLR34505.1]; S83_045086 (fragment) [XLR17148.1]; S83_050236 [XLR22336.1]; S83_028088 (fragment) [XLR43428.1]; S83_063029 (fragment) [XLR35129.1]; S83_022824 [XLR38164.1]; S83_041325 [XLR13387.1]; S83_061864 [XLR33964.1]; S83_022777 (fragment) [XLR38117.1]; S83_009420 [XLR58748.1]; S83_026246 [XLR41586.1]; S83_034303 (fragment) [XLR06365.1]; S83_069149 [XLR02951.1]; S83_042533 [XLR14595.1]; S83_007816 [XLR57144.1]; S83_037427 (fragment) [XLR09489.1]; S83_006607 [XLR55935.1]; S83_058140 (fragment) [XLR30240.1]; S83_058571 [XLR30671.1]; S83_026831 (fragment) [XLR42171.1]; S83_015039 [XLR64367.1]; S83_012417 (fragment) [XLR61745.1]; S83_040248 [XLR12310.1]; S83_016682 (fragment) [XLR66010.1]; S83_042532 [XLR14594.1]; S83_009773 [XLR59101.1]; S83_007817 [XLR57145.1]; S83_051040 [XLR23140.1]; S83_025794 (fragment) [XLR41134.1]; S83_042535 [XLR14597.1]; S83_015454 (fragment) [XLR64782.1]; S83_007818 [XLR57146.1]
AAnc (51): S83_046219 [XLR18307.1]; S83_012094 [XLR61422.1]; S83_049709 [XLR21809.1]; S83_024422 [XLR39762.1]; S83_047122 [XLR19210.1]; S83_053277 [XLR25377.1]; S83_035439 [XLR07501.1]; S83_007538 [XLR56866.1]; S83_042252 [XLR14314.1]; S83_025878 [XLR41218.1]; S83_010116 [XLR59444.1]; S83_034887 [XLR06949.1]; S83_068562 [XLR02364.1]; S83_002752 [XLR52080.1]; S83_044769 [XLR16831.1]; S83_006973 [XLR56301.1]; S83_036476 [XLR08538.1]; S83_019277 [XLR68605.1]; S83_000027 [XLR49355.1]; S83_029443 [XLR44783.1]; S83_067215 [XLR01017.1]; S83_047123 [XLR19211.1]; S83_034436 (fragment) [XLR06498.1]; S83_034889 [XLR06951.1]; S83_047124 [XLR19212.1]; S83_044770 [XLR16832.1]; S83_061803 [XLR33903.1]; S83_010115 [XLR59443.1]; S83_010114 [XLR59442.1]; S83_000026 [XLR49354.1]; S83_054724 [XLR26824.1]; S83_012093 [XLR61421.1]; S83_034752 [XLR06814.1]; S83_029444 [XLR44784.1]; S83_001425 [XLR50753.1]; S83_017815 [XLR67143.1]; S83_041700 [XLR13762.1]; S83_042583 [XLR14645.1]; S83_014536 [XLR63864.1]; S83_050165 [XLR22265.1]; S83_059879 [XLR31979.1]; S83_029140 [XLR44480.1]; S83_032973 [XLR48313.1]; S83_067214 [XLR01016.1]; S83_007759 [XLR57087.1]; S83_000127 [XLR49455.1]; S83_042467 [XLR14529.1]; S83_011198 [XLR60526.1]; S83_056318 (fragment) [XLR28418.1]; S83_066874 [XLR00676.1]; S83_044768 [XLR16830.1]
CBM18 (2): S83_000084 [XLR49412.1]; S83_034833 [XLR06895.1]
CBM18+GH19 (12): S83_040628 [XLR12690.1]; S83_068628 [XLR02430.1]; S83_000844 (fragment) [XLR50172.1]; S83_000847 [XLR50175.1]; S83_000848 [XLR50176.1]; S83_000851 [XLR50179.1]; S83_061346 [XLR33446.1]; S83_060114 (fragment) [XLR32214.1]; S83_068627 [XLR02429.1]; S83_040630 [XLR12692.1]; S83_025413 [XLR40753.1]; S83_000845 [XLR50173.1]
CBM20 (7): S83_005157 [XLR54485.1]; S83_055480 [XLR27580.1]; S83_039457 [XLR11519.1]; S83_019793 [XLR69121.1]; S83_067759 [XLR01561.1]; S83_030334 [XLR45674.1]; S83_005156 [XLR54484.1]
CBM22+CBM22+CBM22+GH10 (2): S83_025202 [XLR40542.1]; S83_060962 [XLR33062.1]
CBM22+GH10 (1): S83_006724 (fragment) [XLR56052.1]
CBM43 (52): S83_023190 [XLR38530.1]; S83_059611 [XLR31711.1]; S83_045736 [XLR17824.1]; S83_062981 [XLR35081.1]; S83_066081 [XLQ99882.1]; S83_021448 [XLR36788.1]; S83_023848 [XLR39188.1]; S83_063319 [XLR35419.1]; S83_057191 [XLR29291.1]; S83_045468 [XLR17530.1]; S83_040673 [XLR12735.1]; S83_021458 [XLR36798.1]; S83_016152 [XLR65480.1]; S83_057190 [XLR29290.1]; S83_010868 [XLR60196.1]; S83_036396 [XLR08458.1]; S83_028422 [XLR43762.1]; S83_045467 [XLR17529.1]; S83_043281 [XLR15343.1]; S83_029068 [XLR44408.1]; S83_021452 [XLR36792.1]; S83_021457 [XLR36797.1]; S83_036100 [XLR08162.1]; S83_021453 [XLR36793.1]; S83_072232 [XLR06034.1]; S83_046906 [XLR18994.1]; S83_044923 [XLR16985.1]; S83_021451 [XLR36791.1]; S83_051209 [XLR23309.1]; S83_010108 [XLR59436.1]; S83_057542 [XLR29642.1]; S83_021459 [XLR36799.1]; S83_034191 [XLR06253.1]; S83_042400 [XLR14462.1]; S83_021456 [XLR36796.1]; S83_040672 [XLR12734.1]; S83_008556 [XLR57884.1]; S83_021454 [XLR36794.1]; S83_021757 [XLR37097.1]; S83_011868 [XLR61196.1]; S83_018401 [XLR67729.1]; S83_010265 [XLR59593.1]; S83_000610 [XLR49938.1]; S83_044763 [XLR16825.1]; S83_003155 [XLR52483.1]; S83_057192 [XLR29292.1]; S83_054161 [XLR26261.1]; S83_007695 [XLR57023.1]; S83_021449 [XLR36789.1]; S83_021455 [XLR36795.1]; S83_002808 [XLR52136.1]; S83_021450 [XLR36790.1]
CBM45 (1): S83_018672 (fragment) [XLR68000.1]
CBM45+CBM45 (6): S83_015459 [XLR64787.1]; S83_060835 [XLR32935.1]; S83_009866 [XLR59194.1]; S83_025085 [XLR40425.1]; S83_051005 [XLR23105.1]; S83_044522 [XLR16584.1]
CBM45+CBM45+GH13 (3): S83_010007 [XLR59335.1]; S83_044662 [XLR16724.1]; S83_015304 [XLR64632.1]
CBM48 (25): S83_036380 [XLR08442.1]; S83_044360 [XLR16422.1]; S83_054257 [XLR26357.1]; S83_002614 [XLR51942.1]; S83_062698 (fragment) [XLR34798.1]; S83_029486 [XLR44826.1]; S83_050576 (fragment) [XLR22676.1]; S83_056203 [XLR28303.1]; S83_021398 [XLR36738.1]; S83_009707 [XLR59035.1]; S83_067266 [XLR01068.1]; S83_020384 [XLR69712.1]; S83_057672 [XLR29772.1]; S83_036688 [XLR08750.1]; S83_057140 [XLR29240.1]; S83_002822 [XLR52150.1]; S83_011334 [XLR60662.1]; S83_046352 [XLR18440.1]; S83_061306 (fragment) [XLR33406.1]; S83_015335 [XLR64663.1]; S83_068894 [XLR02696.1]; S83_013220 [XLR62548.1]; S83_018311 [XLR67639.1]; S83_030836 [XLR46176.1]; S83_021899 [XLR37239.1]
CBM48+GH13 (14): S83_040454 [XLR12516.1]; S83_053543 [XLR25643.1]; S83_059853 [XLR31953.1]; S83_024437 [XLR39777.1]; S83_019637 [XLR68965.1]; S83_025015 [XLR40355.1]; S83_043459 [XLR15521.1]; S83_067208 [XLR01010.1]; S83_018995 [XLR68323.1]; S83_055253 [XLR27353.1]; S83_029438 [XLR44778.1]; S83_008641 [XLR57969.1]; S83_005973 [XLR55301.1]; S83_060755 [XLR32855.1]
CBM50 (20): S83_056071 (fragment) [XLR28171.1]; S83_065035 [XLQ98836.1]; S83_050880 [XLR22980.1]; S83_027633 [XLR42973.1]; S83_050214 [XLR22314.1]; S83_016481 [XLR65809.1]; S83_052672 [XLR24772.1]; S83_015020 [XLR64348.1]; S83_006890 [XLR56218.1]; S83_022000 (fragment) [XLR37340.1]; S83_041639 [XLR13701.1]; S83_057775 (fragment) [XLR29875.1]; S83_021261 [XLR70589.1]; S83_015021 [XLR64349.1]; S83_034326 [XLR06388.1]; S83_015589 [XLR64917.1]; S83_008379 [XLR57707.1]; S83_043069 [XLR15131.1]; S83_050213 [XLR22313.1]; S83_000481 [XLR49809.1]
CBM50+CBM50 (4): S83_000053 [XLR49381.1]; S83_045201 [XLR17263.1]; S83_010538 [XLR59866.1]; S83_034855 [XLR06917.1]
CBM53+CBM53+CBM53+GT5 (4): S83_002738 [XLR52066.1]; S83_036490 [XLR08552.1]; S83_046121 [XLR18209.1]; S83_011189 [XLR60517.1]
CBM57 (1): S83_072209 (fragment) [XLR06011.1]
CBM57+CBMnc (2): S83_071487 [XLR05289.1]; S83_033334 [XLR48674.1]
CBM95+GT92 (4): S83_011883 [XLR61211.1]; S83_046933 [XLR19021.1]; S83_046930 [XLR19018.1]; S83_011884 (fragment) [XLR61212.1]
CBMnc (36): S83_057508 [XLR29608.1]; S83_067350 [XLR01152.1]; S83_021735 [XLR37075.1]; S83_062558 [XLR34658.1]; S83_018194 [XLR67522.1]; S83_044453 [XLR16515.1]; S83_062845 [XLR34945.1]; S83_028488 [XLR43828.1]; S83_066162 [XLQ99963.1]; S83_062875 [XLR34975.1]; S83_054402 [XLR26502.1]; S83_023923 [XLR39263.1]; S83_058598 [XLR30698.1]; S83_062867 [XLR34967.1]; S83_062848 [XLR34948.1]; S83_007879 [XLR57207.1]; S83_062868 [XLR34968.1]; S83_048030 [XLR20118.1]; S83_023942 (fragment) [XLR39282.1]; S83_023945 [XLR39285.1]; S83_042587 [XLR14649.1]; S83_023921 [XLR39261.1]; S83_022619 [XLR37959.1]; S83_054371 [XLR26471.1]; S83_018215 [XLR67543.1]; S83_026339 [XLR41679.1]; S83_012882 [XLR62210.1]; S83_062851 [XLR34951.1]; S83_025605 [XLR40945.1]; S83_035554 [XLR07616.1]; S83_009796 [XLR59124.1]; S83_040531 [XLR12593.1]; S83_023926 [XLR39266.1]; S83_062878 [XLR34978.1]; S83_023928 [XLR39268.1]; S83_023937 (fragment) [XLR39277.1]
CBMnc+CBM22+CBM22+GH10 (2): S83_056799 [XLR28899.1]; S83_021016 [XLR70344.1]
CBMnc+CBMnc (18): S83_017376 [XLR66704.1]; S83_011519 [XLR60847.1]; S83_051579 [XLR23679.1]; S83_068966 [XLR02768.1]; S83_044212 [XLR16274.1]; S83_059625 [XLR31725.1]; S83_001532 [XLR50860.1]; S83_026678 [XLR42018.1]; S83_030914 [XLR46254.1]; S83_046511 [XLR18599.1]; S83_023403 [XLR38743.1]; S83_041033 [XLR13095.1]; S83_017612 [XLR66940.1]; S83_063939 [XLR36039.1]; S83_006367 [XLR55695.1]; S83_053096 [XLR25196.1]; S83_009555 [XLR58883.1]; S83_061512 [XLR33612.1]

The entry described above is Arachis hypogaea (part 3 of 4).